L-cysteine biosynthesis in Sanguibacter gelidistatuariae

Class: Amino-acid biosynthesis. Proteins placed by automatic annotation (unreviewed entries).

Sub-pathway: L-cysteine from L-homocysteine and L-serine
Step 1 of 2: cystathionine beta-synthase (EC 4.2.1.22). Genes: SAMN05216410_2541 (A0A1G6QH35)
  L-homocysteine + L-serine = L,L-cystathionine + H2O [RHEA:10112]

Sub-pathway: L-cysteine from L-serine
Step 2 of 2: cysteine synthase (EC 2.5.1.47). Genes: SAMN05216410_1817 (A0A1G6LDG5)
  O-acetyl-L-serine + hydrogen sulfide = L-cysteine + acetate [RHEA:14829]
